L-cysteine biosynthesis in Sphaerisporangium album

Class: Amino-acid biosynthesis. Proteins placed by automatic annotation (unreviewed entries).

Sub-pathway: L-cysteine from L-homocysteine and L-serine
Step 1 of 2: cystathionine beta-synthase (EC 4.2.1.22). Genes: DQ384_11310 (A0A367FN18)
  L-homocysteine + L-serine = L,L-cystathionine + H2O [RHEA:10112]
